MapMan bin: Lipid metabolism > lipid trafficking > endoplasmic reticulum-plastid lipid transfer > lipid trafficking cofactor (TGD5)
Species: Digitaria exilis
Database: MapMan bin assignment (PLAZA 5.0)
Identifier: 5.8.2.4
Parent bin: Lipid metabolism > lipid trafficking > endoplasmic reticulum-plastid lipid transfer

Genes assigned to this bin (2):
- Dexi3A01G0030770
- Dexi3B01G0032240
